One subsystem of ecModel_batch_improved (Yeast-Species-GEMs, ec_Naumovozyma_castellii_GEM), a genome-scale metabolic model of Naumovozyma castellii: 284 reactions and 111 genes (part 1 of 2).

- H2O + oxaloacetate + propionyl-CoA → 2-methylcitrate + CoA + H+ in the mitochondrion. 2-methylcitrate synthase (EC 2.3.3.1), encoded by G0VAN3_NAUCC.
- 4-(phosphonooxy)-L-threonine + H2O → 4-hydroxy-L-threonine + phosphate in the cytoplasm. 4-hydroxy-L-threonine synthase (EC 4.2.3.1), encoded by NCAS0H02370 [G0VJ68_NAUCC] or NCAS0H02370 [G0VJ68_NAUCC].
- hydrogen sulfide + O-acetyl-L-serine → acetate + H+ + L-cysteine in the cytoplasm. cysteine synthase (EC 2.5.1.47, 2.5.1.49), encoded by G0V6P3_NAUCC.
- L-cysteine + O-acetyl-L-homoserine → acetate + H+ + L-cystathionine in the cytoplasm. cystathionine gamma-synthase (EC 2.5.1.48), encoded by G0V6U0_NAUCC.
- H2O + L-cystathionine → 2-oxobutanoate + ammonium + L-cysteine in the cytoplasm. cystathionine g-lyase (EC 4.4.1.1), encoded by G0VGL5_NAUCC.
- L-cysteine + O-succinyl-L-homoserine → H+ + L-cystathionine + succinate in the cytoplasm. O-succinylhomoserine lyase (L-cysteine) (EC 4.4.1.1), encoded by G0V6U0_NAUCC or G0VGL5_NAUCC.
- H+ + L-cystathionine + succinate → L-cysteine + O-succinyl-L-homoserine in the cytoplasm. O-succinylhomoserine lyase (L-cysteine) (reversible) (EC 4.4.1.1), encoded by G0V6U0_NAUCC or G0VGL5_NAUCC.
- 2-oxoglutarate + acetyl-CoA + H2O → CoA + H+ + homocitrate in the nucleus. homocitrate synthase (EC 2.3.3.14), encoded by NCAS0E03640 [G0VG15_NAUCC] or NCAS0E03640 [G0VG15_NAUCC].
- L-allothreonine → acetaldehyde + L-glycine in the cytoplasm. L-allo-threonine aldolase (EC 4.1.2.48), encoded by G0V8R2_NAUCC.
- 5,10-methylenetetrahydrofolate + H2O + L-glycine → pmet_r_0502_REV in the cytoplasm. glycine hydroxymethyltransferase (reversible) (arm), encoded by G0VA89_NAUCC or G0VD09_NAUCC.
- 1.7581e-05 prot_G0VA89 + pmet_r_0502_REV → L-serine + THF in the cytoplasm. glycine hydroxymethyltransferase (reversible) (No1), encoded by G0VA89_NAUCC.
- L-serine → ammonium + pyruvate in the cytoplasm. L-serine deaminase (EC 4.3.1.17, 4.3.1.19), encoded by NCAS0A15330 [G0V9E0_NAUCC] or G0VAW9_NAUCC.
- ATP + bicarbonate + pyruvate → pmet_r_0958 in the cytoplasm. pyruvate carboxylase (arm), encoded by G0VIY0_NAUCC or G0VIY1_NAUCC.
- pmet_r_0958 + 4.6296e-06 prot_G0VIY0 → ADP + H+ + oxaloacetate + phosphate in the cytoplasm. pyruvate carboxylase (No1), encoded by G0VIY0_NAUCC.
- L-glutamate + oxaloacetate → pmet_r_0216_REV in the cytoplasm. aspartate transaminase (reversible) (arm), encoded by G0V683_NAUCC or G0V6N5_NAUCC.
- 4.8393e-07 prot_G0V683 + pmet_r_0216_REV → 2-oxoglutarate + L-aspartate in the cytoplasm. aspartate transaminase (reversible) (No1), encoded by G0V683_NAUCC.
- 2-oxoglutarate + H+ + L-glutamine + NADH → 2 L-glutamate + NAD in the cytoplasm. glutamate synthase (NADH2) (EC 1.4.1.14), encoded by G0V927_NAUCC.
- ATP + L-glutamate → ADP + L-gamma-glutamyl phosphate in the cytoplasm. glutamate 5-kinase (EC 2.7.2.11), encoded by NCAS0A01340 [G0V5F7_NAUCC] or G0VGY0_NAUCC.
- H+ + L-gamma-glutamyl phosphate + NADPH → L-glutamic 5-semialdehyde + NADP(+) + phosphate in the cytoplasm. glutamate-5-semialdehyde dehydrogenase (EC 1.2.1.41), encoded by G0VJM7_NAUCC.
- isocitrate + NADP(+) → pmet_r_0659 in the cytoplasm. isocitrate dehydrogenase (NADP) (arm), encoded by G0V5S1_NAUCC or G0V7I2_NAUCC or G0VHE3_NAUCC.
- pmet_r_0659 + 4.7646e-06 prot_G0V5S1 → 2-oxoglutarate + CO2 + NADPH in the cytoplasm. isocitrate dehydrogenase (NADP) (No1), encoded by G0V5S1_NAUCC.
- 2-oxoglutarate + L-phenylalanine → keto-phenylpyruvate + L-glutamate in the cytoplasm. phenylalanine transaminase (EC 2.6.1.39, 2.6.1.57), encoded by G0VF72_NAUCC.
- keto-phenylpyruvate + L-glutamate → 2-oxoglutarate + L-phenylalanine in the cytoplasm. phenylalanine transaminase (reversible) (EC 2.6.1.39, 2.6.1.57), encoded by G0VF72_NAUCC.
- 2-oxoglutarate + L-tryptophan → indole-3-pyruvate + L-glutamate in the cytoplasm. tryptophan transaminase (EC 2.6.1.39, 2.6.1.57), encoded by G0VF72_NAUCC.
- 3-(imidazol-4-yl)-2-oxopropyl dihydrogen phosphate + L-glutamate → 2-oxoglutarate + L-histidinol phosphate in the cytoplasm. histidinol-phosphate transaminase (EC 2.6.1.9), encoded by G0V9W1_NAUCC.
- 2-oxoglutarate + L-tyrosine → 3-(4-hydroxyphenyl)pyruvate + L-glutamate in the cytoplasm. tyrosine transaminase (reversible) (EC 2.6.1.39, 2.6.1.57), encoded by G0VF72_NAUCC.
- 3-(4-hydroxyphenyl)pyruvate + L-glutamate → 2-oxoglutarate + L-tyrosine in the cytoplasm. tyrosine transaminase (EC 2.6.1.39, 2.6.1.57), encoded by G0VF72_NAUCC.
- 2-oxoglutarate + L-aspartate → pmet_r_0216 in the cytoplasm. aspartate transaminase (arm), encoded by G0V683_NAUCC or G0V6N5_NAUCC.
- pmet_r_0216 + 8.6266e-07 prot_G0V683 → L-glutamate + oxaloacetate in the cytoplasm. aspartate transaminase (No1), encoded by G0V683_NAUCC.
- H+ + L-allysine + L-glutamate + NADPH → H2O + L-saccharopine + NADP(+) in the cytoplasm. saccharopine dehydrogenase (NADP, L-glutamate forming) (EC 1.5.1.10), encoded by G0V6M9_NAUCC.
- H2O + L-saccharopine + NAD + 1.4775e-05 prot_G0V7H5 → 2-oxoglutarate + H+ + L-lysine + NADH in the cytoplasm. saccharopine dehydrogenase (NAD, L-lysine forming) (No1), encoded by G0V7H5_NAUCC.
- 2-oxoglutarate + L-isoleucine + 2.584e-07 prot_G0VL14 → (S)-3-methyl-2-oxopentanoate + L-glutamate in the cytoplasm. isoleucine transaminase (No1), encoded by G0VL14_NAUCC.
- (S)-3-methyl-2-oxopentanoate + L-glutamate + 2.584e-07 prot_G0VL14 → 2-oxoglutarate + L-isoleucine in the cytoplasm. isoleucine transaminase (reversible) (No1), encoded by G0VL14_NAUCC.
- 2-oxoglutarate + erythro-4-hydroxy-L-glutamic acid + 8.6266e-07 prot_G0V683 → 4-hydroxy-2-oxoglutarate + L-glutamate in the cytoplasm. L-erythro-4-hydroxyglutamate:2-oxoglutarate aminotransferase (No1), encoded by G0V683_NAUCC.
- 2-oxoadipic acid + L-glutamate → pmet_r_0018 in the cytoplasm. 2-aminoadipate transaminase (arm), encoded by G0V651_NAUCC or G0VF72_NAUCC or G0V7N2_NAUCC.
- pmet_r_0018 + 8.25e-06 prot_G0V651 → 2-oxoglutarate + L-2-aminoadipate in the cytoplasm. 2-aminoadipate transaminase (No1), encoded by G0V651_NAUCC.
- 2-oxoglutarate + L-leucine + 3.0933e-07 prot_G0VL14 → 4-methyl-2-oxopentanoate + L-glutamate in the cytoplasm. leucine transaminase (No1), encoded by G0VL14_NAUCC.
- 4-methyl-2-oxopentanoate + L-glutamate + 2.584e-07 prot_G0VL14 → 2-oxoglutarate + L-leucine in the cytoplasm. leucine transaminase (reversible) (No1), encoded by G0VL14_NAUCC.
- 2-oxoglutarate + L-valine + 2.2474e-07 prot_G0VL14 → 3-methyl-2-oxobutanoate + L-glutamate in the cytoplasm. valine transaminase (No1), encoded by G0VL14_NAUCC.
- 3-methyl-2-oxobutanoate + acetyl-CoA + H2O → 2-isopropylmalate + CoA + H+ in the cytoplasm. 2-isopropylmalate synthase (EC 2.3.3.13), encoded by G0VA45_NAUCC.
- 2-isopropylmalate → pmet_r_0023_REV in the cytoplasm. 2-isopropylmalate hydratase (reversible) (arm), encoded by NCAS0A03480 [G0V616_NAUCC] or G0V5I8_NAUCC.
- 2.9965e-05 prot_G0V616 + pmet_r_0023_REV → 2-isopropylmaleic acid + H2O in the cytoplasm. 2-isopropylmalate hydratase (reversible) (No1), encoded by NCAS0A03480 [G0V616_NAUCC].
- 2-isopropylmaleic acid + H2O → pmet_r_0023 in the cytoplasm. 2-isopropylmalate hydratase (arm), encoded by NCAS0A03480 [G0V616_NAUCC] or G0V5I8_NAUCC.
- pmet_r_0023 + 2.9965e-05 prot_G0V616 → 2-isopropylmalate in the cytoplasm. 2-isopropylmalate hydratase (No1), encoded by NCAS0A03480 [G0V616_NAUCC].
- pmet_r_0023 + 2.9965e-05 prot_G0V5I8 → 2-isopropylmalate in the cytoplasm. 2-isopropylmalate hydratase (No2), encoded by G0V5I8_NAUCC.
- 2-isopropylmaleic acid + H2O → pmet_r_0060_REV in the cytoplasm. 3-isopropylmalate dehydratase (reversible) (arm), encoded by NCAS0A03480 [G0V616_NAUCC] or G0V5I8_NAUCC.
- 2.9965e-05 prot_G0V616 + pmet_r_0060_REV → (2R,3S)-3-isopropylmalate in the cytoplasm. 3-isopropylmalate dehydratase (reversible) (No1), encoded by NCAS0A03480 [G0V616_NAUCC].
- (2R,3S)-3-isopropylmalate → pmet_r_0060 in the cytoplasm. 3-isopropylmalate dehydratase (arm), encoded by NCAS0A03480 [G0V616_NAUCC] or G0V5I8_NAUCC.
- 2.9965e-05 prot_G0V616 + pmet_r_0060 → 2-isopropylmaleic acid + H2O in the cytoplasm. 3-isopropylmalate dehydratase (No1), encoded by NCAS0A03480 [G0V616_NAUCC].
- 2.9965e-05 prot_G0V5I8 + pmet_r_0060 → 2-isopropylmaleic acid + H2O in the cytoplasm. 3-isopropylmalate dehydratase (No2), encoded by G0V5I8_NAUCC.
- (2R,3S)-3-isopropylmalate + NAD + 3.0694e-05 prot_G0VDB5 → (2S)-2-isopropyl-3-oxosuccinate + H+ + NADH in the cytoplasm. 3-isopropylmalate dehydrogenase (No1), encoded by G0VDB5_NAUCC.
- (2S)-2-isopropyl-3-oxosuccinate + H+ + 2.2474e-07 prot_G0VL14 → 4-methyl-2-oxopentanoate + CO2 in the cytoplasm. 2-oxo-4-methyl-3-carboxypentanoate decarboxylation (No1), encoded by G0VL14_NAUCC.
- 2.9965e-05 prot_G0V5I8 + pmet_r_0060_REV → (2R,3S)-3-isopropylmalate in the cytoplasm. 3-isopropylmalate dehydratase (reversible) (No2), encoded by G0V5I8_NAUCC.
- 2.9965e-05 prot_G0V5I8 + pmet_r_0023_REV → 2-isopropylmaleic acid + H2O in the cytoplasm. 2-isopropylmalate hydratase (reversible) (No2), encoded by G0V5I8_NAUCC.
- 3-methyl-2-oxobutanoate + L-glutamate + 2.584e-07 prot_G0VL14 → 2-oxoglutarate + L-valine in the cytoplasm. valine transaminase (reversible) (No1), encoded by G0VL14_NAUCC.
- 2-oxoglutarate + L-2-aminoadipate → pmet_r_0018_REV in the cytoplasm. 2-aminoadipate transaminase (reversible) (arm), encoded by G0V651_NAUCC or G0VF72_NAUCC or G0V7N2_NAUCC.
- 8.25e-06 prot_G0V651 + pmet_r_0018_REV → 2-oxoadipic acid + L-glutamate in the cytoplasm. 2-aminoadipate transaminase (reversible) (No1), encoded by G0V651_NAUCC.
- ammonium + ATP + L-glutamate + 3.9124e-05 prot_G0V981 → ADP + H+ + L-glutamine + phosphate in the cytoplasm. glutamine synthetase (No1), encoded by G0V981_NAUCC.
- chorismate + L-glutamine → anthranilate + H+ + L-glutamate + pyruvate in the cytoplasm. anthranilate synthase (EC 4.1.3.27), encoded by G0V938_NAUCC and G0VHD7_NAUCC.
- 3-phospho-hydroxypyruvate + L-glutamate + 1.225e-05 prot_G0VGA6 → 2-oxoglutarate + 3-phospho-serine in the cytoplasm. phosphoserine transaminase (No1), encoded by G0VGA6_NAUCC.
- 3-phospho-serine + H2O → L-serine + phosphate in the cytoplasm. phosphoserine phosphatase (L-serine) (EC 3.1.3.3), encoded by G0V744_NAUCC.
- L-homocysteine + L-serine + 1.292e-05 prot_G0VDJ0 → H2O + L-cystathionine in the cytoplasm. cystathionine beta-synthase (No1), encoded by G0VDJ0_NAUCC.
- L-serine + THF → pmet_r_0502 in the cytoplasm. glycine hydroxymethyltransferase (arm), encoded by G0VA89_NAUCC or G0VD09_NAUCC.
- pmet_r_0502 + 1.8519e-05 prot_G0VA89 → 5,10-methylenetetrahydrofolate + H2O + L-glycine in the cytoplasm. glycine hydroxymethyltransferase (No1), encoded by G0VA89_NAUCC.
- pmet_r_0502 + 1.8519e-05 prot_G0VD09 → 5,10-methylenetetrahydrofolate + H2O + L-glycine in the cytoplasm. glycine hydroxymethyltransferase (No2), encoded by G0VD09_NAUCC.
- 1-C-(indol-3-yl)glycerol 3-phosphate + L-serine + 0.012456 prot_G0VDI0 → glyceraldehyde 3-phosphate + H2O + L-tryptophan in the cytoplasm. tryptophan synthase (indoleglycerol phosphate) (No1), encoded by G0VDI0_NAUCC.
- glyceraldehyde 3-phosphate + NAD + phosphate → pmet_r_0486 in the cytoplasm. glyceraldehyde-3-phosphate dehydrogenase (arm), encoded by G0VDX5_NAUCC or G0VDX5_NAUCC or G0VDX5_NAUCC or NCAS0F04110 [G0VHC2_NAUCC].
- pmet_r_0486 + 9.5785e-06 prot_G0VDX5 → 1,3-bisphospho-D-glycerate + H+ + NADH in the cytoplasm. glyceraldehyde-3-phosphate dehydrogenase (No1), encoded by G0VDX5_NAUCC.
- 1,3-bisphospho-D-glycerate + 5.2411e-07 prot_G0VGV0 → 2,3-bisphospho-D-glyceric acid + H+ in the cytoplasm. diphosphoglyceromutase (No1), encoded by G0VGV0_NAUCC.
- 2,3-bisphospho-D-glyceric acid + H+ + 5.2411e-07 prot_G0VGV0 → 1,3-bisphospho-D-glycerate in the cytoplasm. diphosphoglyceromutase (reversible) (No1), encoded by G0VGV0_NAUCC.
- 1,3-bisphospho-D-glycerate + ADP + 2.8842e-07 prot_G0VIH0 → 3-phosphonato-D-glycerate(3-) + ATP in the cytoplasm. phosphoglycerate kinase (No1), encoded by NCAS0G03180 [G0VIH0_NAUCC].
- 3-phosphonato-D-glycerate(3-) + NAD → pmet_r_0891 in the cytoplasm. phosphoglycerate dehydrogenase (arm), encoded by G0VFZ9_NAUCC or G0V8X7_NAUCC.
- pmet_r_0891 + 2.3304e-08 prot_G0VFZ9 → 3-phospho-hydroxypyruvate + H+ + NADH in the cytoplasm. phosphoglycerate dehydrogenase (No1), encoded by G0VFZ9_NAUCC.
- pmet_r_0891 + 2.3304e-08 prot_G0V8X7 → 3-phospho-hydroxypyruvate + H+ + NADH in the cytoplasm. phosphoglycerate dehydrogenase (No2), encoded by G0V8X7_NAUCC.
- 3-phosphonato-D-glycerate(3-) → pmet_r_0893 in the cytoplasm. phosphoglycerate mutase (arm), encoded by G0VB23_NAUCC or G0VGV0_NAUCC.
- pmet_r_0893 + 5.2411e-07 prot_G0VB23 → 2-phospho-D-glyceric acid in the cytoplasm. phosphoglycerate mutase (No1), encoded by G0VB23_NAUCC.
- 2-phospho-D-glyceric acid → H2O + phosphoenolpyruvate in the cytoplasm. enolase (EC 4.2.1.11), encoded by NCAS0C05630 [G0VDJ1_NAUCC] or G0VDS4_NAUCC.
- H2O + phosphoenolpyruvate → 2-phospho-D-glyceric acid in the cytoplasm. enolase (reversible) (EC 4.2.1.11), encoded by NCAS0C05630 [G0VDJ1_NAUCC] or G0VDS4_NAUCC.
- 2-phospho-D-glyceric acid → pmet_r_0893_REV in the cytoplasm. phosphoglycerate mutase (reversible) (arm), encoded by G0VB23_NAUCC or G0VGV0_NAUCC.
- 5.2411e-07 prot_G0VB23 + pmet_r_0893_REV → 3-phosphonato-D-glycerate(3-) in the cytoplasm. phosphoglycerate mutase (reversible) (No1), encoded by G0VB23_NAUCC.
- 3-phosphonato-D-glycerate(3-) + ATP + 7.8468e-07 prot_G0VIH0 → 1,3-bisphospho-D-glycerate + ADP in the cytoplasm. phosphoglycerate kinase (reversible) (No1), encoded by NCAS0G03180 [G0VIH0_NAUCC].
- 1,3-bisphospho-D-glycerate + H+ + NADH → pmet_r_0486_REV in the cytoplasm. glyceraldehyde-3-phosphate dehydrogenase (reversible) (arm), encoded by G0VDX5_NAUCC or G0VDX5_NAUCC or G0VDX5_NAUCC or NCAS0F04110 [G0VHC2_NAUCC].
- 3.7742e-06 prot_G0VDX5 + pmet_r_0486_REV → glyceraldehyde 3-phosphate + NAD + phosphate in the cytoplasm. glyceraldehyde-3-phosphate dehydrogenase (reversible) (No1), encoded by G0VDX5_NAUCC.
- glyceraldehyde 3-phosphate + sedoheptulose 7-phosphate + 1.213e-05 prot_G0VKQ5 → D-erythrose 4-phosphate + D-fructose 6-phosphate in the cytoplasm. transaldolase (No1), encoded by G0VKQ5_NAUCC.
- D-erythrose 4-phosphate + H2O + phosphoenolpyruvate → pmet_r_0042 in the cytoplasm. 3-deoxy-D-arabino-heptulosonate 7-phosphate synthetase (arm), encoded by G0VIU8_NAUCC or G0V816_NAUCC.
- 2.3742e-05 prot_G0VIU8 + pmet_r_0042 → 7-phospho-2-dehydro-3-deoxy-D-arabino-heptonic acid + phosphate in the cytoplasm. 3-deoxy-D-arabino-heptulosonate 7-phosphate synthetase (No1), encoded by G0VIU8_NAUCC.
- 7-phospho-2-dehydro-3-deoxy-D-arabino-heptonic acid → pmet_r_0040 in the cytoplasm. 3-dehydroquinate synthase (arm), encoded by G0VBX7_NAUCC or NCAS0B05170 [G0V9I5_NAUCC].
- 8.2672e-06 prot_G0VBX7 + pmet_r_0040 → 3-dehydroquinate + phosphate in the cytoplasm. 3-dehydroquinate synthase (No1), encoded by G0VBX7_NAUCC.
- 3-dehydroquinate → pmet_r_0039 in the cytoplasm. 3-dehydroquinate dehydratase (arm), encoded by G0VBX7_NAUCC or NCAS0B05170 [G0V9I5_NAUCC].
- pmet_r_0039 + 8.2672e-06 prot_G0VBX7 → 3-dehydroshikimate + H2O in the cytoplasm. 3-dehydroquinate dehydratase (No1), encoded by G0VBX7_NAUCC.
- 3-dehydroshikimate + H+ + NADPH → pmet_r_0996 in the cytoplasm. shikimate dehydrogenase (arm), encoded by G0VBX7_NAUCC or NCAS0B05170 [G0V9I5_NAUCC].
- 8.2672e-06 prot_G0VBX7 + pmet_r_0996 → NADP(+) + shikimate in the cytoplasm. shikimate dehydrogenase (No1), encoded by G0VBX7_NAUCC.
- ATP + shikimate → pmet_r_0997 in the cytoplasm. shikimate kinase (arm), encoded by G0VBX7_NAUCC or NCAS0B05170 [G0V9I5_NAUCC].
- 8.2672e-06 prot_G0VBX7 + pmet_r_0997 → 3-phosphoshikimic acid + ADP + H+ in the cytoplasm. shikimate kinase (No1), encoded by G0VBX7_NAUCC.
- 3-phosphoshikimic acid + phosphoenolpyruvate → pmet_r_0065 in the cytoplasm. 3-phosphoshikimate 1-carboxyvinyltransferase (arm), encoded by G0VBX7_NAUCC or NCAS0B05170 [G0V9I5_NAUCC].
- 8.2672e-06 prot_G0VBX7 + pmet_r_0065 → 5-O-(1-carboxyvinyl)-3-phosphoshikimic acid + phosphate in the cytoplasm. 3-phosphoshikimate 1-carboxyvinyltransferase (No1), encoded by G0VBX7_NAUCC.
- 5-O-(1-carboxyvinyl)-3-phosphoshikimic acid + 0.00031928 prot_G0VEW0 → chorismate + phosphate in the cytoplasm. chorismate synthase (No1), encoded by G0VEW0_NAUCC.
- chorismate + 7.6947e-07 prot_G0V867 → prephenate in the cytoplasm. chorismate mutase (No1), encoded by G0V867_NAUCC.
- H+ + prephenate → CO2 + H2O + keto-phenylpyruvate in the cytoplasm. prephenate dehydratase (EC 4.2.1.51), encoded by G0VFE0_NAUCC.
- 8.2672e-06 prot_G0V9I5 + pmet_r_0065 → 5-O-(1-carboxyvinyl)-3-phosphoshikimic acid + phosphate in the cytoplasm. 3-phosphoshikimate 1-carboxyvinyltransferase (No2), encoded by NCAS0B05170 [G0V9I5_NAUCC].
- 0.00018519 prot_G0V9I5 + pmet_r_0997 → 3-phosphoshikimic acid + ADP + H+ in the cytoplasm. shikimate kinase (No2), encoded by NCAS0B05170 [G0V9I5_NAUCC].
- 2.898e-06 prot_G0V9I5 + pmet_r_0996 → NADP(+) + shikimate in the cytoplasm. shikimate dehydrogenase (No2), encoded by NCAS0B05170 [G0V9I5_NAUCC].
- pmet_r_0039 + 2.2222e-06 prot_G0V9I5 → 3-dehydroshikimate + H2O in the cytoplasm. 3-dehydroquinate dehydratase (No2), encoded by NCAS0B05170 [G0V9I5_NAUCC].
- 2.2222e-06 prot_G0V9I5 + pmet_r_0040 → 3-dehydroquinate + phosphate in the cytoplasm. 3-dehydroquinate synthase (No2), encoded by NCAS0B05170 [G0V9I5_NAUCC].
- 2.3742e-05 prot_G0V816 + pmet_r_0042 → 7-phospho-2-dehydro-3-deoxy-D-arabino-heptonic acid + phosphate in the cytoplasm. 3-deoxy-D-arabino-heptulosonate 7-phosphate synthetase (No2), encoded by G0V816_NAUCC.
- D-erythrose 4-phosphate + D-xylulose 5-phosphate → pmet_r_1050 in the cytoplasm. transketolase 2 (arm), encoded by G0VJU0_NAUCC or G0V883_NAUCC.
- 2.851e-06 prot_G0VJU0 + pmet_r_1050 → D-fructose 6-phosphate + glyceraldehyde 3-phosphate in the cytoplasm. transketolase 2 (No1), encoded by G0VJU0_NAUCC.
- ATP + D-fructose 6-phosphate → pmet_r_0886 in the cytoplasm. phosphofructokinase (arm), encoded by G0VGB3_NAUCC or G0VEM6_NAUCC.
- pmet_r_0886 + 7.7809e-07 prot_G0VGB3 → ADP + D-fructose 1,6-bisphosphate + H+ in the cytoplasm. phosphofructokinase (No1), encoded by G0VGB3_NAUCC.
- D-fructose 1,6-bisphosphate + 4.3066e-06 prot_G0VJC3 → dihydroxyacetone phosphate + glyceraldehyde 3-phosphate in the cytoplasm. fructose-bisphosphate aldolase (No1), encoded by G0VJC3_NAUCC.
- dihydroxyacetone phosphate + 5.5556e-07 prot_G0V834 → glyceraldehyde 3-phosphate in the cytoplasm. triose-phosphate isomerase (No1), encoded by G0V834_NAUCC.
- dihydroxyacetone phosphate + glyceraldehyde 3-phosphate + 0.13889 prot_G0VJC3 → D-fructose 1,6-bisphosphate in the cytoplasm. fructose-bisphosphate aldolase (reversible) (No1), encoded by G0VJC3_NAUCC.
- glyceraldehyde 3-phosphate + sedoheptulose 7-phosphate → pmet_r_1049_REV in the cytoplasm. transketolase 1 (reversible) (arm), encoded by G0VJU0_NAUCC or G0V883_NAUCC.
- 2.851e-06 prot_G0VJU0 + pmet_r_1049_REV → D-xylulose 5-phosphate + ribose-5-phosphate in the cytoplasm. transketolase 1 (reversible) (No1), encoded by G0VJU0_NAUCC.
- D-xylulose 5-phosphate + ribose-5-phosphate → pmet_r_1049 in the cytoplasm. transketolase 1 (arm), encoded by G0VJU0_NAUCC or G0V883_NAUCC.
- pmet_r_1049 + 2.851e-06 prot_G0VJU0 → glyceraldehyde 3-phosphate + sedoheptulose 7-phosphate in the cytoplasm. transketolase 1 (No1), encoded by G0VJU0_NAUCC.
- D-fructose 6-phosphate + glyceraldehyde 3-phosphate → pmet_r_1050_REV in the cytoplasm. transketolase 2 (reversible) (arm), encoded by G0VJU0_NAUCC or G0V883_NAUCC.
- 2.851e-06 prot_G0VJU0 + pmet_r_1050_REV → D-erythrose 4-phosphate + D-xylulose 5-phosphate in the cytoplasm. transketolase 2 (reversible) (No1), encoded by G0VJU0_NAUCC.
- D-erythrose 4-phosphate + dihydroxyacetone phosphate + 0.13889 prot_G0VJC3 → sedoheptulose 1,7-bisphosphate in the cytoplasm. sedoheptulose 1,7-bisphosphate D-glyceraldehyde-3-phosphate-lyase (reversible) (No1), encoded by G0VJC3_NAUCC.
- sedoheptulose 1,7-bisphosphate → phosphate + sedoheptulose 7-phosphate in the cytoplasm. sedoheptulose bisphosphatase (EC 3.1.3.37), encoded by G0VAE6_NAUCC.
- ATP + sedoheptulose 7-phosphate → pmet_r_0887 in the cytoplasm. phosphofructokinase (s7p) (arm), encoded by G0VGB3_NAUCC or G0VEM6_NAUCC.
- 7.7809e-07 prot_G0VGB3 + pmet_r_0887 → ADP + H+ + sedoheptulose 1,7-bisphosphate in the cytoplasm. phosphofructokinase (s7p) (No1), encoded by G0VGB3_NAUCC.
- sedoheptulose 1,7-bisphosphate + 0.092593 prot_G0VJC3 → D-erythrose 4-phosphate + dihydroxyacetone phosphate in the cytoplasm. sedoheptulose 1,7-bisphosphate D-glyceraldehyde-3-phosphate-lyase (No1), encoded by G0VJC3_NAUCC.
- D-erythrose 4-phosphate + D-fructose 6-phosphate + 1.213e-05 prot_G0VKQ5 → glyceraldehyde 3-phosphate + sedoheptulose 7-phosphate in the cytoplasm. transaldolase (reversible) (No1), encoded by G0VKQ5_NAUCC.
- glyceraldehyde 3-phosphate + 1.6633e-08 prot_G0V834 → dihydroxyacetone phosphate in the cytoplasm. triose-phosphate isomerase (reversible) (No1), encoded by G0V834_NAUCC.
- D-glyceraldehyde + dihydroxyacetone phosphate + 0.13889 prot_G0VJC3 → D-fructose 1-phosphate in the cytoplasm. D-fructose 1-phosphate D-glyceraldehyde-3-phosphate-lyase (reversible) (No1), encoded by G0VJC3_NAUCC.
- D-fructose 1-phosphate + 4.5687e-05 prot_G0VJC3 → D-glyceraldehyde + dihydroxyacetone phosphate in the cytoplasm. D-fructose 1-phosphate D-glyceraldehyde-3-phosphate-lyase (No1), encoded by G0VJC3_NAUCC.
- 7.7809e-07 prot_G0VEM6 + pmet_r_0887 → ADP + H+ + sedoheptulose 1,7-bisphosphate in the cytoplasm. phosphofructokinase (s7p) (No2), encoded by G0VEM6_NAUCC.
- D-xylulose 5-phosphate + 2.1368e-07 prot_G0V7S8 → D-ribulose 5-phosphate in the cytoplasm. ribulose 5-phosphate 3-epimerase (reversible) (No1), encoded by G0V7S8_NAUCC.
- D-ribulose 5-phosphate → ribose-5-phosphate in the cytoplasm. ribose-5-phosphate isomerase (EC 5.3.1.6), encoded by G0VA31_NAUCC.
- ATP + ribose-5-phosphate → AMP + H+ + PRPP in the cytoplasm. phosphoribosylpyrophosphate synthetase (EC 2.7.6.1), encoded by (G0V5T2_NAUCC and G0V946_NAUCC) or (G0V5T2_NAUCC and G0V8L5_NAUCC) or (G0V946_NAUCC and G0VCY8_NAUCC).
- ATP + PRPP → 5-phosphoribosyl-ATP + diphosphate in the cytoplasm. ATP phosphoribosyltransferase (EC 2.4.2.17), encoded by G0VFW6_NAUCC.
- 5-phosphoribosyl-ATP + H2O → 1-(5-phosphoribosyl)-5'-AMP + diphosphate + H+ in the cytoplasm. phosphoribosyl-ATP pyrophosphatase (EC 1.1.1.23, 3.5.4.19, 3.6.1.31), encoded by G0VAT9_NAUCC.
- 1-(5-phosphoribosyl)-5'-AMP + H2O → 1-(5-phospho-D-ribosyl)-5-[(5-phospho-D-ribosylamino)methylideneamino]imidazole-4-carboxamide in the cytoplasm. phosphoribosyl-AMP cyclohydrolase (EC 1.1.1.23, 3.5.4.19, 3.6.1.31), encoded by G0VAT9_NAUCC.
- 1-(5-phospho-D-ribosyl)-5-[(5-phospho-D-ribosylamino)methylideneamino]imidazole-4-carboxamide + 8.6806e-06 prot_G0V8L0 → 5-[(5-phospho-1-deoxy-D-ribulos-1-ylamino)methylideneamino]-1-(5-phospho-D-ribosyl)imidazole-4-carboxamide in the cytoplasm. 1-(5-phosphoribosyl)-5-[(5-phosphoribosylamino)methylideneamino)imidazole-4-carboxamide isomerase (No1), encoded by G0V8L0_NAUCC.
- 5-[(5-phospho-1-deoxy-D-ribulos-1-ylamino)methylideneamino]-1-(5-phospho-D-ribosyl)imidazole-4-carboxamide + L-glutamine → AICAR + D-erythro-1-(imidazol-4-yl)glycerol 3-phosphate + H+ + L-glutamate in the cytoplasm. Imidazole-glycerol-3-phosphate synthase (EC 2.4.2.-, 4.1.3.-), encoded by G0VIV0_NAUCC.
- D-erythro-1-(imidazol-4-yl)glycerol 3-phosphate + 0.00010753 prot_G0VBD2 → 3-(imidazol-4-yl)-2-oxopropyl dihydrogen phosphate + H2O in the cytoplasm. imidazoleglycerol-phosphate dehydratase (No1), encoded by G0VBD2_NAUCC.
- ribose-5-phosphate → D-ribulose 5-phosphate in the cytoplasm. ribose-5-phosphate isomerase (reversible) (EC 5.3.1.6), encoded by G0VA31_NAUCC.
- D-ribulose 5-phosphate + 2.1368e-07 prot_G0V7S8 → D-xylulose 5-phosphate in the cytoplasm. ribulose 5-phosphate 3-epimerase (No1), encoded by G0V7S8_NAUCC.
- 2.851e-06 prot_G0V883 + pmet_r_1050_REV → D-erythrose 4-phosphate + D-xylulose 5-phosphate in the cytoplasm. transketolase 2 (reversible) (No2), encoded by G0V883_NAUCC.
- pmet_r_1049 + 2.851e-06 prot_G0V883 → glyceraldehyde 3-phosphate + sedoheptulose 7-phosphate in the cytoplasm. transketolase 1 (No2), encoded by G0V883_NAUCC.
- 2.851e-06 prot_G0V883 + pmet_r_1049_REV → D-xylulose 5-phosphate + ribose-5-phosphate in the cytoplasm. transketolase 1 (reversible) (No2), encoded by G0V883_NAUCC.
- pmet_r_0886 + 7.7809e-07 prot_G0VEM6 → ADP + D-fructose 1,6-bisphosphate + H+ in the cytoplasm. phosphofructokinase (No2), encoded by G0VEM6_NAUCC.
- 2.851e-06 prot_G0V883 + pmet_r_1050 → D-fructose 6-phosphate + glyceraldehyde 3-phosphate in the cytoplasm. transketolase 2 (No2), encoded by G0V883_NAUCC.
- 3.7742e-06 prot_G0VHC2 + pmet_r_0486_REV → glyceraldehyde 3-phosphate + NAD + phosphate in the cytoplasm. glyceraldehyde-3-phosphate dehydrogenase (reversible) (No2), encoded by G0VDX5_NAUCC.
- 5.2411e-07 prot_G0VGV0 + pmet_r_0893_REV → 3-phosphonato-D-glycerate(3-) in the cytoplasm. phosphoglycerate mutase (reversible) (No2), encoded by G0VGV0_NAUCC.
- ADP + H+ + phosphoenolpyruvate → pmet_r_0962 in the cytoplasm. pyruvate kinase (arm), encoded by KPYK_NAUCC or NCAS0E02380 [G0VFP1_NAUCC].
- pmet_r_0962 + 1.1973e-06 prot_Q875Z9 → ATP + pyruvate in the cytoplasm. pyruvate kinase (No1), encoded by KPYK_NAUCC.
- pmet_r_0962 + 1.1973e-06 prot_G0VFP1 → ATP + pyruvate in the cytoplasm. pyruvate kinase (No2), encoded by NCAS0E02380 [G0VFP1_NAUCC].

Subsystem: Biosynthesis of amino acids